Organism: Morganella morganii subsp. morganii KT. Proteins placed by automatic annotation (unreviewed entries).

Sub-pathway: lipid IV(A) from (3R)-3-hydroxytetradecanoyl-[acyl-carrier-protein] and UDP-N-acetyl-alpha-D-glucosamine
Step 1 of 6: acyl-[acyl-carrier-protein]--UDP-N-acetylglucosamine O-acyltransferase (EC 2.3.1.129). Genes: lpxA (MU9_946, J7TD37)
  a (3R)-hydroxyacyl-[ACP] + UDP-N-acetyl-alpha-D-glucosamine = a UDP-3-O-[(3R)-3-hydroxyacyl]-N-acetyl-alpha-D-glucosamine + holo-[ACP] [RHEA:67812]
Step 2 of 6: UDP-3-O-acyl-N-acetylglucosamine deacetylase (EC 3.5.1.108). Genes: lpxC (MU9_3052, J7SJL1)
  a UDP-3-O-[(3R)-3-hydroxyacyl]-N-acetyl-alpha-D-glucosamine + H2O = a UDP-3-O-[(3R)-3-hydroxyacyl]-alpha-D-glucosamine + acetate [RHEA:67816]
Step 3 of 6: UDP-3-O-(3-hydroxymyristoyl)glucosamine N-acyltransferase (EC 2.3.1.191). Genes: lpxD (MU9_944, M1RI35)
  a UDP-3-O-[(3R)-3-hydroxyacyl]-alpha-D-glucosamine + a (3R)-hydroxyacyl-[ACP] = a UDP-2-N,3-O-bis[(3R)-3-hydroxyacyl]-alpha-D-glucosamine + holo-[ACP] + H(+) [RHEA:53836]
  UDP-3-O-[(3R)-3-hydroxytetradecanoyl]-alpha-D-glucosamine + (3R)-hydroxytetradecanoyl-[ACP] = UDP-2-N,3-O-bis[(3R)-3-hydroxytetradecanoyl]-alpha-D-glucosamine + holo-[ACP] + H(+) [RHEA:17817]
Step 4 of 6: UDP-2,3-diacylglucosamine diphosphatase (EC 3.6.1.54). Genes: lpxH (MU9_3183, J7U4S8)
  UDP-2-N,3-O-bis[(3R)-3-hydroxytetradecanoyl]-alpha-D-glucosamine + H2O = 2-N,3-O-bis[(3R)-3-hydroxytetradecanoyl]-alpha-D-glucosaminyl 1-phosphate + UMP + 2 H(+) [RHEA:25213]
Step 5 of 6: lipid-A-disaccharide synthase (EC 2.4.1.182). Genes: lpxB (MU9_947, J7TNX6)
  a lipid X + a UDP-2-N,3-O-bis[(3R)-3-hydroxyacyl]-alpha-D-glucosamine = a lipid A disaccharide + UDP + H(+) [RHEA:67828]
  2-N,3-O-bis[(3R)-3-hydroxytetradecanoyl]-alpha-D-glucosaminyl 1-phosphate + UDP-2-N,3-O-bis[(3R)-3-hydroxytetradecanoyl]-alpha-D-glucosamine = lipid A disaccharide (E. coli) + UDP + H(+) [RHEA:22668]
Step 6 of 6: tetraacyldisaccharide 4'-kinase (EC 2.7.1.130). Genes: lpxK (MU9_1537, J7U9Q5)
  a lipid A disaccharide + ATP = a lipid IVA + ADP + H(+) [RHEA:67840]

Pathway: lipid IV(A) biosynthesis (glycolipid biosynthesis) in Morganella morganii subsp. morganii KT.
